Protein translocation > peroxisome
Arabidopsis thaliana, MapMan bin assignment (MapMan store resource 532)

Identifier: 23.4
Parent bin: Protein translocation
Child terms with annotated genes: Protein translocation > peroxisome > importomer translocation system (12)

Protein translocation > peroxisome > importomer translocation system (12):
- PEX7 (peroxin 7)
- PEX1 (peroxisome 1)
- PEX5 (peroxin 5)
- PEX12 (peroxin-12)
- PEX6 (peroxin 6)
- TED3 (Pex2/Pex12 N-terminal domain-containing protein / zinc finger (C3HC4-type RING finger) family protein)
- APEM9 (3-phosphoinositide-dependent protein kinase-1)
- PEX4 (peroxin4)
- PEX10 (peroxin 10)
- PEX14 (peroxin 14)
- PEX22 (peroxin 22)
- PEX13 (peroxin 13)
